Organism: Micromonospora robiginosa. Proteins placed by automatic annotation (unreviewed entries).

Sub-pathway: L-glutamate 5-semialdehyde from L-glutamate
Step 1 of 2: glutamate 5-kinase (EC 2.7.2.11). Genes: proB (H1D33_03350, A0A7L6B7J5)
  L-glutamate + ATP = L-glutamyl 5-phosphate + ADP [RHEA:14877]
Step 2 of 2: glutamate-5-semialdehyde dehydrogenase (EC 1.2.1.41). Genes: proA (H1D33_03355, A0A7L6B7H4)
  L-glutamate 5-semialdehyde + phosphate + NADP(+) = L-glutamyl 5-phosphate + NADPH + H(+) [RHEA:19541]

Sub-pathway: L-proline from L-glutamate 5-semialdehyde
Step 1 of 1: pyrroline-5-carboxylate reductase (EC 1.5.1.2). Genes: proC (H1D33_28245, A0A7L6B545)
  L-proline + NAD(+) = (S)-1-pyrroline-5-carboxylate + NADH + 2 H(+) [RHEA:14105]
  L-proline + NADP(+) = (S)-1-pyrroline-5-carboxylate + NADPH + 2 H(+) [RHEA:14109]

Not placed at a step:
Other members. Genes: rocD (H1D33_01480, A0A7L6BE13)

Pathway: L-proline biosynthesis (amino-acid biosynthesis) in Micromonospora robiginosa.
